Pathway: Lipopolysaccharide biosynthesis - Flavobacterium ammonificans
KEGG pathway fao00540
Organism: Flavobacterium ammonificans (Prokaryotes > Bacteria > Bacteroidota > Flavobacterium)
The steps and any description are KEGG's general ones. This genome's genes are matched to them by orthology.
Class: Metabolism > Glycan biosynthesis and metabolism

[KDO2-lipid A biosynthesis, Raetz pathway, LpxL-LpxM type (module M00060, partly present)]
(1) UDP-N-acetyl-alpha-D-glucosamine => UDP-3-O-(3-hydroxytetradecanoyl)-N-acetylglucosamine. (3R)-3-Hydroxytetradecanoyl-[acyl-carrier protein] + UDP-N-acetyl-alpha-D-glucosamine <=> Acyl-carrier protein + UDP-3-O-(3-hydroxytetradecanoyl)-N-acetylglucosamine (R04567, EC 2.3.1.129). Catalysed by UDP-N-acetylglucosamine acyltransferase: lpxA (SHINM13_16670).
(2) UDP-3-O-(3-hydroxytetradecanoyl)-N-acetylglucosamine => UDP-3-O-(3-hydroxytetradecanoyl)-D-glucosamine. UDP-3-O-(3-hydroxytetradecanoyl)-N-acetylglucosamine + H2O <=> UDP-3-O-(3-hydroxytetradecanoyl)-D-glucosamine + Acetate (R04587, EC 3.5.1.108). Catalysed by UDP-3-O-[3-hydroxymyristoyl] N-acetylglucosamine deacetylase / 3-hydroxyacyl-[acyl-carrier-protein] dehydratase: fabZ (SHINM13_16660).
(3) UDP-3-O-(3-hydroxytetradecanoyl)-D-glucosamine => UDP-2,3-bis(3-hydroxytetradecanoyl)glucosamine. UDP-3-O-(3-hydroxytetradecanoyl)-D-glucosamine + (3R)-3-Hydroxytetradecanoyl-[acyl-carrier protein] <=> UDP-2,3-bis(3-hydroxytetradecanoyl)glucosamine + Acyl-carrier protein (R04550, EC 2.3.1.191). Catalysed by UDP-3-O-[3-hydroxymyristoyl] glucosamine N-acyltransferase: lpxD_1 (SHINM13_14110), lpxD_2 (SHINM13_16650), SHINM13_16690.
(4) UDP-2,3-bis(3-hydroxytetradecanoyl)glucosamine => Lipid X. UDP-2,3-bis(3-hydroxytetradecanoyl)glucosamine + H2O <=> UMP + Lipid X (R04549, EC 3.6.1.54). Catalysed by UDP-2,3-diacylglucosamine hydrolase: lpxH (SHINM13_03520).
(5) UDP-2,3-bis(3-hydroxytetradecanoyl)glucosamine + Lipid X => Lipid A disaccharide. UDP-2,3-bis(3-hydroxytetradecanoyl)glucosamine + Lipid X <=> UDP + Lipid A disaccharide (R04606, EC 2.4.1.182). Catalysed by lipid-A-disaccharide synthase: lpxB (SHINM13_08760).
(6) Lipid A disaccharide => 2,3,2'3'-Tetrakis(3-hydroxytetradecanoyl)-D-glucosaminyl-1,6-beta-D-glucosamine 1,4'-bisphosphate. ATP + Lipid A disaccharide <=> ADP + 2,3,2'3'-Tetrakis(3-hydroxytetradecanoyl)-D-glucosaminyl-1,6-beta-D-glucosamine 1,4'-bisphosphate (R04657, EC 2.7.1.130). Catalysed by tetraacyldisaccharide 4'-kinase: lpxK (SHINM13_11350).
(7) 2,3,2'3'-Tetrakis(3-hydroxytetradecanoyl)-D-glucosaminyl-1,6-beta-D-glucosamine 1,4'-bisphosphate => 3-Deoxy-D-manno-octulosonyl-lipid IV(A). 2,3,2'3'-Tetrakis(3-hydroxytetradecanoyl)-D-glucosaminyl-1,6-beta-D-glucosamine 1,4'-bisphosphate + CMP-3-deoxy-D-manno-octulosonate <=> 3-Deoxy-D-manno-octulosonyl-lipid IV(A) + CMP (R04658, EC 2.4.99.12). Catalysed by 3-deoxy-D-manno-octulosonic-acid transferase: kdtA (SHINM13_01800).
(8) 3-Deoxy-D-manno-octulosonyl-lipid IV(A) => KDO2-lipid IVA. 3-Deoxy-D-manno-octulosonyl-lipid IV(A) + CMP-3-deoxy-D-manno-octulosonate <=> KDO2-lipid IVA + CMP (R05074, EC 2.4.99.13). Catalysed by 3-deoxy-D-manno-octulosonic-acid transferase: kdtA.
(9) KDO2-lipid IVA => Lauroyl-KDO2-lipid IV(A). Dodecanoyl-[acyl-carrier protein] + KDO2-lipid IVA <=> Lauroyl-KDO2-lipid IV(A) + Acyl-carrier protein (R05146, EC 2.3.1.241). Catalysed by Kdo2-lipid IVA lauroyltransferase/acyltransferase: SHINM13_18370.
(10) Lauroyl-KDO2-lipid IV(A) => KDO2-lipid A. Reaction R05075. No gene is listed for this step.

[Further reactions]
  Octadecanoyl-[acyl-carrier protein] + H. pylori KDO2-lipid IVA <=> Stearoyl-KDO2-lipid IVA + Acyl-carrier protein (R12193, EC 2.3.1.-). Catalysed by Kdo2-lipid IVA lauroyltransferase/acyltransferase: SHINM13_18370.
  3-Deoxy-D-manno-octulosonyl-lipid IV(A) + CMP-3-deoxy-D-manno-octulosonate <=> Di[3-deoxy-D-manno-octulosonyl]-lipid IV(A) + CMP (R06285, EC 2.4.99.13). Catalysed by 3-deoxy-D-manno-octulosonic-acid transferase: kdtA.
